Pyrimidine metabolism - Bacillus toyonensis
KEGG pathway bty00240
Organism: Bacillus toyonensis (Prokaryotes > Bacteria > Bacilli > Bacillus)
The steps and any description are KEGG's general ones. This genome's genes are matched to them by orthology.
Class: Metabolism > Nucleotide metabolism

Pyrimidine ribonucleotide biosynthesis, UMP => UDP/UTP,CDP/CTP (module M00052, complete in this genome)
1. UMP <=> UDP. ATP + UMP <=> ADP + UDP (R00158, EC 2.7.4.22). Catalysed by uridylate kinase: Btoyo_1060, Btoyo_4369.
2. UDP <=> UTP. ATP + UDP <=> ADP + UTP (R00156, EC 2.7.4.6). Catalysed by nucleoside-diphosphate kinase: Btoyo_4152.
3. UTP => CTP. ATP + UTP + Ammonia <=> ADP + Orthophosphate + CTP (R00571, EC 6.3.4.2). Catalysed by CTP synthase: Btoyo_2540. Alternatively: ATP + UTP + L-Glutamine + H2O <=> ADP + Orthophosphate + CTP + L-Glutamate (R00573, EC 6.3.4.2). Catalysed by CTP synthase: Btoyo_2540.
4. CTP <=> CDP. ATP + CDP <=> ADP + CTP (R00570, EC 2.7.4.6). Catalysed by nucleoside-diphosphate kinase: Btoyo_4152.

Deoxyribonucleotide biosynthesis, ADP/GDP/CDP/UDP => dATP/dGTP/dCTP/dUTP (module M00053, complete in this genome)
1. ADP => dADP. dADP + Thioredoxin disulfide + H2O <=> Thioredoxin + ADP (R02017, EC 1.17.4.1). Catalysed by ribonucleoside-diphosphate reductase alpha chain: Btoyo_3989, Btoyo_3990; ribonucleoside-diphosphate reductase beta chain: Btoyo_3991.
2. dADP => dATP. ATP + dADP <=> ADP + dATP (R01137, EC 2.7.4.6). Catalysed by nucleoside-diphosphate kinase: Btoyo_4152.
3. New starting compound: GDP => dGDP. dGDP + Thioredoxin disulfide + H2O <=> GDP + Thioredoxin (R02019, EC 1.17.4.1). Catalysed by ribonucleoside-diphosphate reductase alpha chain: Btoyo_3989, Btoyo_3990; ribonucleoside-diphosphate reductase beta chain: Btoyo_3991.
4. dGDP => dGTP. ATP + dGDP <=> ADP + dGTP (R01857, EC 2.7.4.6). Catalysed by nucleoside-diphosphate kinase: Btoyo_4152.
5. New starting compound: CDP => dCDP. dCDP + Thioredoxin disulfide + H2O <=> Thioredoxin + CDP (R02024, EC 1.17.4.1). Catalysed by ribonucleoside-diphosphate reductase alpha chain: Btoyo_3989, Btoyo_3990; ribonucleoside-diphosphate reductase beta chain: Btoyo_3991.
6. dCDP <=> dCTP. ATP + dCDP <=> ADP + dCTP (R02326, EC 2.7.4.6). Catalysed by nucleoside-diphosphate kinase: Btoyo_4152.
7. New starting compound: UDP => dUDP. dUDP + Thioredoxin disulfide + H2O <=> Thioredoxin + UDP (R02018, EC 1.17.4.1). Catalysed by ribonucleoside-diphosphate reductase alpha chain: Btoyo_3989, Btoyo_3990; ribonucleoside-diphosphate reductase beta chain: Btoyo_3991.
8. dUDP <=> dUTP. ATP + dUDP <=> ADP + dUTP (R02331, EC 2.7.4.6). Catalysed by nucleoside-diphosphate kinase: Btoyo_4152.

De novo pyrimidine biosynthesis, glutamine (+ PRPP) => UMP (module M00051, partly present)
1. L-Glutamine => Carbamoyl phosphate. 2 ATP + L-Glutamine + HCO3- + H2O <=> 2 ADP + Orthophosphate + L-Glutamate + Carbamoyl phosphate (R00575, EC 6.3.5.5). Catalysed by carbamoyl-phosphate synthase large subunit: Btoyo_0907, Btoyo_1131; carbamoyl-phosphate synthase small subunit: Btoyo_1132.
2. Carbamoyl phosphate => N-Carbamoyl-L-aspartate. Carbamoyl phosphate + L-Aspartate <=> Orthophosphate + N-Carbamoyl-L-aspartate (R01397, EC 2.1.3.2). Catalysed by aspartate carbamoyltransferase catalytic subunit: Btoyo_1134.
3. N-Carbamoyl-L-aspartate <=> (S)-Dihydroorotate. (S)-Dihydroorotate + H2O <=> N-Carbamoyl-L-aspartate (R01993, EC 3.5.2.3). Catalysed by dihydroorotase: Btoyo_1133, Btoyo_2090.
4. (S)-Dihydroorotate <=> Orotate. (S)-Dihydroorotate + NAD+ <=> Orotate + H+ + NADH (R01869, EC 1.3.1.14). Catalysed by dihydroorotate dehydrogenase electron transfer subunit: Btoyo_1130; dihydroorotate dehydrogenase (NAD+) catalytic subunit: Btoyo_1129.
5. Orotate + 5-Phospho-alpha-D-ribose 1-diphosphate <=> Orotidine 5'-phosphate. Orotidine 5'-phosphate + Diphosphate <=> Orotate + 5-Phospho-alpha-D-ribose 1-diphosphate (R01870, EC 2.4.2.10). Catalysed by orotate phosphoribosyltransferase: Btoyo_1127.
6. Orotidine 5'-phosphate => UMP. Orotidine 5'-phosphate <=> UMP + CO2 (R00965, EC 4.1.1.23). Catalysed by orotidine-5'-phosphate decarboxylase: Btoyo_1128.

Pyrimidine deoxyribonucleotide biosynthesis, UDP => dTTP (module M00938, partly present)
1. UDP => dUDP. Reaction R02018 (Btoyo_3989, Btoyo_3990, Btoyo_3991), as in step 7 of module M00053.
2. dUDP <=> dUTP. Reaction R02331 (Btoyo_4152), as in step 8 of module M00053.
3. dUTP => dUMP. Reaction R02100. No gene is listed for this step.
4. dUMP => dTMP. dUMP + 5,10-Methylenetetrahydrofolate <=> Dihydrofolate + dTMP (R02101, EC 2.1.1.45). Catalysed by thymidylate synthase: Btoyo_4821.
5. dTMP => dTDP. ATP + dTMP <=> ADP + dTDP (R02094, EC 2.7.4.9). Catalysed by dTMP kinase: Btoyo_2725.
6. dTDP <=> dTTP. ATP + dTDP <=> ADP + dTTP (R02093, EC 2.7.4.6). Catalysed by nucleoside-diphosphate kinase: Btoyo_4152.

Further reactions
- Uracil => UMP. UMP + Diphosphate <=> Uracil + 5-Phospho-alpha-D-ribose 1-diphosphate (R00966, EC 2.4.2.9). Catalysed by uracil phosphoribosyltransferase: Btoyo_2518; pyrimidine operon attenuation protein / uracil phosphoribosyltransferase: Btoyo_1136.
- UMP => Uridine. UMP + H2O <=> Uridine + Orthophosphate (R00963, EC 3.1.3.5). Catalysed by 5'-nucleotidase: Btoyo_1345; 5'-nucleotidase / UDP-sugar diphosphatase: Btoyo_0389.
- Uridine => UMP. ATP + Uridine <=> ADP + UMP (R00964, EC 2.7.1.48). Catalysed by uridine kinase: Btoyo_0289, Btoyo_0500, Btoyo_1617.
- Uridine => UMP. UTP + Uridine <=> UDP + UMP (R00967). Catalysed by uridine kinase: Btoyo_0289, Btoyo_0500, Btoyo_1617.
- Uridine => UMP. GTP + Uridine <=> GDP + UMP (R00968, EC 2.7.1.48). Catalysed by uridine kinase: Btoyo_0289, Btoyo_0500, Btoyo_1617.
- Uridine => UMP. ITP + Uridine <=> IDP + UMP (R00970). Catalysed by uridine kinase: Btoyo_0289, Btoyo_0500, Btoyo_1617.
- Uridine <=> Uracil. Uridine + Orthophosphate <=> Uracil + alpha-D-Ribose 1-phosphate (R01876, EC 2.4.2.2). Catalysed by pyrimidine-nucleoside phosphorylase: Btoyo_1331, Btoyo_4444.
- Uridine => UMP. dGTP + Uridine <=> dGDP + UMP (R01880). Catalysed by uridine kinase: Btoyo_0289, Btoyo_0500, Btoyo_1617.
- Uridine => UMP. dTTP + Uridine <=> dTDP + UMP (R02097). Catalysed by uridine kinase: Btoyo_0289, Btoyo_0500, Btoyo_1617.
- Uridine => UMP. dCTP + Uridine <=> dCDP + UMP (R02327). Catalysed by uridine kinase: Btoyo_0289, Btoyo_0500, Btoyo_1617.
- Uridine => UMP. dUTP + Uridine <=> dUDP + UMP (R02332). Catalysed by uridine kinase: Btoyo_0289, Btoyo_0500, Btoyo_1617.
- dUMP => dUDP. ATP + dUMP <=> ADP + dUDP (R02098, EC 2.7.4.9). Catalysed by dTMP kinase: Btoyo_2725.
- dUMP => Deoxyuridine. dUMP + H2O <=> Deoxyuridine + Orthophosphate (R02102, EC 3.1.3.5). Catalysed by 5'-nucleotidase: Btoyo_1345; 5'-nucleotidase / UDP-sugar diphosphatase: Btoyo_0389.
- Deoxyuridine => dUMP. ATP + Deoxyuridine <=> ADP + dUMP (R02099, EC 2.7.1.21). Catalysed by thymidine kinase: Btoyo_2533.
- Deoxyuridine <=> Uracil. Deoxyuridine + Orthophosphate <=> Uracil + 2-Deoxy-D-ribose 1-phosphate (R02484, EC 2.4.2.2). Catalysed by pyrimidine-nucleoside phosphorylase: Btoyo_1331, Btoyo_4444.
- dTMP => Thymidine. dTMP + H2O <=> Thymidine + Orthophosphate (R01569, EC 3.1.3.5). Catalysed by 5'-nucleotidase: Btoyo_1345; 5'-nucleotidase / UDP-sugar diphosphatase: Btoyo_0389.
- Thymidine => dTMP. ATP + Thymidine <=> ADP + dTMP (R01567, EC 2.7.1.21). Catalysed by thymidine kinase: Btoyo_2533.
- Thymidine <=> Thymine + 2-Deoxy-D-ribose 1-phosphate. Thymidine + Orthophosphate <=> Thymine + 2-Deoxy-D-ribose 1-phosphate (R01570, EC 2.4.2.2). Catalysed by pyrimidine-nucleoside phosphorylase: Btoyo_1331, Btoyo_4444.
- dTTP => dTMP. dTTP + H2O <=> dTMP + Diphosphate (R11323, EC 3.6.1.-). Catalysed by nucleoside triphosphate pyrophosphatase: Btoyo_1694.
- UTP => UMP. UTP + H2O <=> UMP + Diphosphate (R00662, EC 3.6.1.-). Catalysed by nucleoside triphosphate pyrophosphatase: Btoyo_1694.
- UTP => dUTP. UTP + Formate <=> dUTP + CO2 + H2O (R11635, EC 1.1.98.6). Catalysed by ribonucleoside-triphosphate reductase (formate): Btoyo_0814.
- CTP => CMP. CTP + H2O <=> CMP + Diphosphate (R00515, EC 3.6.1.-). Catalysed by nucleoside triphosphate pyrophosphatase: Btoyo_1694.
- Cytosine <=> Cytidine. Cytidine + Orthophosphate <=> Cytosine + alpha-D-Ribose 1-phosphate (R02296, EC 2.4.2.2). Catalysed by pyrimidine-nucleoside phosphorylase: Btoyo_1331, Btoyo_4444.
- Cytidine => CMP. ATP + Cytidine <=> ADP + CMP (R00513, EC 2.7.1.48). Catalysed by uridine kinase: Btoyo_0289, Btoyo_0500, Btoyo_1617.
- CMP => Cytidine. CMP + H2O <=> Cytidine + Orthophosphate (R00511, EC 3.1.3.5). Catalysed by 5'-nucleotidase: Btoyo_1345; 5'-nucleotidase / UDP-sugar diphosphatase: Btoyo_0389.
- Cytidine => CMP. UTP + Cytidine <=> UDP + CMP (R00516). Catalysed by uridine kinase: Btoyo_0289, Btoyo_0500, Btoyo_1617.
- CMP <=> CDP. ATP + CMP <=> ADP + CDP (R00512, EC 2.7.4.25). Catalysed by CMP/dCMP kinase: Btoyo_4135.
- dCMP => dUMP. dCMP + H2O <=> dUMP + Ammonia (R01663, EC 3.5.4.12). Catalysed by dCMP deaminase: dCMP deaminase (Btoyo_1566).
- dCMP => Deoxycytidine. dCMP + H2O <=> Deoxycytidine + Orthophosphate (R01664, EC 3.1.3.5). Catalysed by 5'-nucleotidase: Btoyo_1345; 5'-nucleotidase / UDP-sugar diphosphatase: Btoyo_0389.
- Deoxycytidine => dCMP. ATP + Deoxycytidine <=> ADP + dCMP (R01666, EC 2.7.1.74). Catalysed by deoxyadenosine/deoxycytidine kinase: Btoyo_2708.
- dCMP <=> dCDP. ATP + dCMP <=> ADP + dCDP (R01665, EC 2.7.4.25). Catalysed by CMP/dCMP kinase: Btoyo_4135.
- 2'-Deoxy-5-hydroxymethylcytidine-5'-diphosphate => 2'-Deoxy-5-hydroxymethylcytidine-5'-triphosphate. 2'-Deoxy-5-hydroxymethylcytidine-5'-diphosphate + ATP <=> 2'-Deoxy-5-hydroxymethylcytidine-5'-triphosphate + ADP (R00139, EC 2.7.4.6). Catalysed by nucleoside-diphosphate kinase: Btoyo_4152.
- Deoxycytidine => Deoxyuridine. Deoxycytidine + H2O <=> Deoxyuridine + Ammonia (R02485, EC 3.5.4.5). Catalysed by cytidine deaminase: Btoyo_1542, Btoyo_4445.
- Cytidine => CMP. GTP + Cytidine <=> GDP + CMP (R00517, EC 2.7.1.48). Catalysed by uridine kinase: Btoyo_0289, Btoyo_0500, Btoyo_1617.
- Cytidine => CMP. dATP + Cytidine <=> dADP + CMP (R01548). Catalysed by uridine kinase: Btoyo_0289, Btoyo_0500, Btoyo_1617.
- Cytidine => Uridine. Cytidine + H2O <=> Uridine + Ammonia (R01878, EC 3.5.4.5). Catalysed by cytidine deaminase: Btoyo_1542, Btoyo_4445.
- Cytidine => CMP. dGTP + Cytidine <=> dGDP + CMP (R02091). Catalysed by uridine kinase: Btoyo_0289, Btoyo_0500, Btoyo_1617.
- Cytidine => CMP. dCTP + Cytidine <=> dCDP + CMP (R02371). Catalysed by uridine kinase: Btoyo_0289, Btoyo_0500, Btoyo_1617.
- Cytidine => CMP. dUTP + Cytidine <=> dUDP + CMP (R02372). Catalysed by uridine kinase: Btoyo_0289, Btoyo_0500, Btoyo_1617.
- CTP => dCTP. CTP + Formate <=> dCTP + CO2 + H2O (R11636, EC 1.1.98.6). Catalysed by ribonucleoside-triphosphate reductase (formate): Btoyo_0814.
- 2',3'-Cyclic UMP => 3'-UMP. 2',3'-Cyclic UMP + H2O <=> 3'-UMP (R03538, EC 3.1.4.16). Catalysed by 2',3'-cyclic-nucleotide 2'-phosphodiesterase / 3'-nucleotidase: Btoyo_0030, Btoyo_0892, Btoyo_1368; 2',3'-cyclic-nucleotide 2'-phosphodiesterase: Btoyo_1012.
- 3'-UMP => Uridine. 3'-UMP + H2O <=> Uridine + Orthophosphate (R01877, EC 3.1.3.6). Catalysed by 2',3'-cyclic-nucleotide 2'-phosphodiesterase / 3'-nucleotidase: Btoyo_0030, Btoyo_0892, Btoyo_1368.
- 2',3'-Cyclic CMP => 3'-CMP. 2',3'-Cyclic CMP + H2O <=> 3'-CMP (R03929, EC 3.1.4.16). Catalysed by 2',3'-cyclic-nucleotide 2'-phosphodiesterase / 3'-nucleotidase: Btoyo_0030, Btoyo_0892, Btoyo_1368; 2',3'-cyclic-nucleotide 2'-phosphodiesterase: Btoyo_1012.
- 3'-CMP => Cytidine. 3'-CMP + H2O <=> Cytidine + Orthophosphate (R02370, EC 3.1.3.6). Catalysed by 2',3'-cyclic-nucleotide 2'-phosphodiesterase / 3'-nucleotidase: Btoyo_0030, Btoyo_0892, Btoyo_1368.

Modules complete in this genome
- Pyrimidine ribonucleotide biosynthesis, UMP => UDP/UTP,CDP/CTP (M00052)
- Deoxyribonucleotide biosynthesis, ADP/GDP/CDP/UDP => dATP/dGTP/dCTP/dUTP (M00053)
